A KEGG organism pathway
Organism: Leisingera aquaemixtae (Prokaryotes > Bacteria > Alphaproteobacteria > Leisingera)
Projected from a reference pathway through KEGG orthologs, so not all of it need apply to this organism.

Reaction sequence 1:
Step 1: 3-Phospho-D-glycerate => 3-Phosphonooxypyruvate. 3-Phospho-D-glycerate + NAD+ <=> 3-Phosphonooxypyruvate + NADH + H+ (R01513, EC 1.1.1.95). Catalysed by D-3-phosphoglycerate dehydrogenase / 2-oxoglutarate reductase: R2C4_17335.
Step 2: 3-Phosphonooxypyruvate => O-Phospho-L-serine. O-Phospho-L-serine + 2-Oxoglutarate <=> 3-Phosphonooxypyruvate + L-Glutamate (R04173, EC 2.6.1.52). Catalysed by phosphoserine aminotransferase: R2C4_17340.
Step 3: O-Phospho-L-serine => L-Serine. O-Phospho-L-serine + H2O <=> L-Serine + Orthophosphate (R00582, EC 3.1.3.3). Catalysed by phosphoserine phosphatase: serB (R2C4_17345).

Reaction sequence 2 (genes listed for only part of it):
Step 1: Glycine => L-Serine. 5,10-Methylenetetrahydrofolate + Glycine + H2O <=> Tetrahydrofolate + L-Serine (R00945, EC 2.1.2.1). Catalysed by glycine hydroxymethyltransferase: R2C4_19825, R2C4_10630.
Step 2: L-Serine => Hydroxypyruvate. L-Serine + Glyoxylate <=> Hydroxypyruvate + Glycine (R00588, EC 2.6.1.45). Catalysed by alanine-glyoxylate transaminase / serine-glyoxylate transaminase / serine-pyruvate transaminase: R2C4_20925, R2C4_11995.
Step 3: Hydroxypyruvate => D-Glycerate. Reaction R01388. No gene is listed for this step.
Step 4: D-Glycerate => 2-Phospho-D-glycerate. D-Glycerate + ATP <=> 2-Phospho-D-glycerate + ADP (R08572, EC 2.7.1.165). Catalysed by glycerate 2-kinase: R2C4_19785.
Step 5: 2-Phospho-D-glycerate <=> Phosphoenolpyruvate. 2-Phospho-D-glycerate <=> Phosphoenolpyruvate + H2O (R00658, EC 4.2.1.11). Catalysed by enolase 1/2/3: R2C4_07235.
Step 6: Phosphoenolpyruvate => Oxaloacetate. Orthophosphate + Oxaloacetate <=> H2O + Phosphoenolpyruvate + CO2 (R00345, EC 4.1.1.31). Catalysed by phosphoenolpyruvate carboxylase: R2C4_19820.
Step 7: Oxaloacetate => (S)-Malate. (S)-Malate + NAD+ <=> Oxaloacetate + NADH + H+ (R00342, EC 1.1.1.37). Catalysed by malate dehydrogenase: mdh (R2C4_13650).
Step 8: (S)-Malate => L-Malyl-CoA. ATP + (S)-Malate + CoA <=> ADP + Orthophosphate + L-Malyl-CoA (R01256, EC 6.2.1.9). Catalysed by malate-CoA ligase subunit alpha: sucD (R2C4_19810); malate-CoA ligase subunit beta: R2C4_19805.
Step 9: L-Malyl-CoA => Glyoxylate. L-Malyl-CoA <=> Acetyl-CoA + Glyoxylate (R00473, EC 4.1.3.24). Catalysed by malyl-CoA/(S)-citramalyl-CoA lyase: R2C4_19790, R2C4_14570.
Step 10: Glyoxylate => Glycine. Reaction R00588 (R2C4_20925, R2C4_11995), as in step 2 of reaction sequence 2.

Reaction sequence 3:
Step 1: 5-Amino-6-(1-D-ribitylamino)uracil => 5-Amino-5-(4-hydroxybenzyl)-6-(D-ribitylimino)-5,6-dihydrouracil. 5-Amino-6-(1-D-ribitylamino)uracil + L-Tyrosine + S-Adenosyl-L-methionine <=> 5-Amino-5-(4-hydroxybenzyl)-6-(D-ribitylimino)-5,6-dihydrouracil + Iminoglycine + L-Methionine + 5'-Deoxyadenosine (R12161, EC 2.5.1.147). Catalysed by FO synthase: cofG (R2C4_00580), cofH (R2C4_00575).
Step 2: 5-Amino-5-(4-hydroxybenzyl)-6-(D-ribitylimino)-5,6-dihydrouracil => 7,8-Didemethyl-8-hydroxy-5-deazariboflavin. 5-Amino-5-(4-hydroxybenzyl)-6-(D-ribitylimino)-5,6-dihydrouracil + S-Adenosyl-L-methionine <=> 7,8-Didemethyl-8-hydroxy-5-deazariboflavin + Ammonia + L-Methionine + 5'-Deoxyadenosine (R12162, EC 4.3.1.32). Catalysed by FO synthase: cofG, cofH.
Step 3: New starting compound: (2S)-2-Phospholactate => (2S)-Lactyl-2-diphospho-5'-guanosine. (2S)-2-Phospholactate + GTP <=> (2S)-Lactyl-2-diphospho-5'-guanosine + Diphosphate (R09397, EC 2.7.7.68). Catalysed by 2-phospho-L-lactate/phosphoenolpyruvate guanylyltransferase: cofC (R2C4_00565).
Step 4: (2S)-Lactyl-2-diphospho-5'-guanosine + 7,8-Didemethyl-8-hydroxy-5-deazariboflavin => Coenzyme F420-0. 7,8-Didemethyl-8-hydroxy-5-deazariboflavin + (2S)-Lactyl-2-diphospho-5'-guanosine <=> Coenzyme F420-0 + GMP (R09398, EC 2.7.8.28). Catalysed by LPPG:FO 2-phospho-L-lactate transferase: R2C4_00570.
Step 5: Coenzyme F420-0 => Coenzyme F420-1. Coenzyme F420-0 + GTP + L-Glutamate <=> Coenzyme F420-1 + GDP + Orthophosphate (R09399, EC 6.3.2.31). Catalysed by coenzyme F420-0:L-glutamate ligase / coenzyme F420-1:gamma-L-glutamate ligase: cofE (R2C4_00560).
Step 6: Coenzyme F420-1 => Coenzyme F420. Coenzyme F420-1 + GTP + L-Glutamate <=> Coenzyme F420 + GDP + Orthophosphate (R09400, EC 6.3.2.34). Catalysed by coenzyme F420-0:L-glutamate ligase / coenzyme F420-1:gamma-L-glutamate ligase: cofE.

Further reactions:
  Acetate <=> Acetyl phosphate. ATP + Acetate <=> ADP + Acetyl phosphate (R00315, EC 2.7.2.1). Catalysed by acetate kinase: R2C4_15015.
  Acetate <=> Acetyl-CoA. ATP + Acetate + CoA <=> AMP + Diphosphate + Acetyl-CoA (R00235, EC 6.2.1.1). Catalysed by acetyl-CoA synthetase: acsA (R2C4_01565), R2C4_06190, acs (R2C4_10010).
  (2R)-3-Sulfolactate => 3-Sulfopyruvate. (2R)-3-Sulfolactate + NAD+ <=> 3-Sulfopyruvate + NADH + H+ (R07136, EC 1.1.1.37). Catalysed by malate dehydrogenase: mdh.
  3-Sulfopyruvate => Sulfoacetaldehyde. 3-Sulfopyruvate <=> Sulfoacetaldehyde + CO2 (R05774, EC 4.1.1.79). Catalysed by sulfopyruvate decarboxylase subunit alpha: comD (R2C4_00630); sulfopyruvate decarboxylase subunit beta: comE (R2C4_00625).
  Trimethylamine => 2-(Methylthio)ethanesulfonate. Trimethylamine + Coenzyme M <=> 2-(Methylthio)ethanesulfonate + Dimethylamine (R09124, EC 2.1.1.250). Catalysed by trimethylamine---corrinoid protein Co-methyltransferase: R2C4_02360, R2C4_05055, R2C4_08015, R2C4_08650.
  Glycerone phosphate <=> D-Fructose 1,6-bisphosphate. D-Fructose 1,6-bisphosphate <=> Glycerone phosphate + D-Glyceraldehyde 3-phosphate (R01068, EC 4.1.2.13). Catalysed by fructose-bisphosphate aldolase, class I: R2C4_11965.
  D-Fructose 1,6-bisphosphate => D-Fructose 6-phosphate. D-Fructose 1,6-bisphosphate + H2O <=> D-Fructose 6-phosphate + Orthophosphate (R00762, EC 3.1.3.11). Catalysed by fructose-1,6-bisphosphatase II / sedoheptulose-1,7-bisphosphatase: glpX (R2C4_05085).
  D-Fructose 6-phosphate => D-Fructose 1,6-bisphosphate. ATP + D-Fructose 6-phosphate <=> ADP + D-Fructose 1,6-bisphosphate (R00756, EC 2.7.1.11). Catalysed by 6-phosphofructokinase 2: R2C4_01600.
  L-Serine => 5,10-Methylenetetrahydromethanopterin. L-Serine + 5,6,7,8-Tetrahydromethanopterin <=> 5,10-Methylenetetrahydromethanopterin + Glycine + H2O (R09099, EC 2.1.2.1). Catalysed by glycine hydroxymethyltransferase: R2C4_19825, R2C4_10630.
  2-Phospho-D-glycerate <=> 3-Phospho-D-glycerate (R01518, EC 5.4.2.12). Catalysed by 2,3-bisphosphoglycerate-independent phosphoglycerate mutase: R2C4_19400.
  Phosphoenolpyruvate => Enolpyruvoyl-2-diphospho-5'-guanosine. Phosphoenolpyruvate + GTP <=> Enolpyruvoyl-2-diphospho-5'-guanosine + Diphosphate (R12646, EC 2.7.7.105). Catalysed by 2-phospho-L-lactate/phosphoenolpyruvate guanylyltransferase: cofC.
  Enolpyruvoyl-2-diphospho-5'-guanosine + 7,8-Didemethyl-8-hydroxy-5-deazariboflavin => Dehydro coenzyme F420-0. Enolpyruvoyl-2-diphospho-5'-guanosine + 7,8-Didemethyl-8-hydroxy-5-deazariboflavin <=> GMP + Dehydro coenzyme F420-0 (R12648, EC 2.7.8.28). Catalysed by LPPG:FO 2-phospho-L-lactate transferase: R2C4_00570.
  Formate => CO2. Formate + NAD+ <=> H+ + CO2 + NADH (R00519, EC 1.17.1.9). Catalysed by formate dehydrogenase major subunit: R2C4_16755; formate dehydrogenase beta subunit: R2C4_16760.
  Pyruvate => Phosphoenolpyruvate. ATP + Pyruvate + H2O <=> AMP + Phosphoenolpyruvate + Orthophosphate (R00199, EC 2.7.9.2). Catalysed by pyruvate, water dikinase: ppsA (R2C4_01595).
  Methylamine => Formaldehyde. Methylamine + H2O + 2 Amicyanin <=> Formaldehyde + Ammonia + 2 Reduced amicyanin + 2 H+ (R00606, EC 1.4.9.1). Catalysed by quinohemoprotein amine dehydrogenase: peaA (R2C4_20365).
  S-(Hydroxymethyl)glutathione => S-Formylglutathione. S-(Hydroxymethyl)glutathione + NAD+ <=> S-Formylglutathione + NADH + H+ (R06983, EC 1.1.1.284). Catalysed by S-(hydroxymethyl)glutathione dehydrogenase / alcohol dehydrogenase: R2C4_03700.
  S-Formylglutathione => Formate. S-Formylglutathione + H2O <=> Formate + Glutathione (R00527, EC 3.1.2.12). Catalysed by S-formylglutathione hydrolase: fghA (R2C4_19505).
  Methylamine => N-Methyl-L-glutamate. Methylamine + L-Glutamate <=> Ammonia + N-Methyl-L-glutamate (R01586, EC 2.1.1.21). Catalysed by methylamine---glutamate N-methyltransferase subunit A: R2C4_19740; methylamine---glutamate N-methyltransferase subunit B: R2C4_19745; methylamine---glutamate N-methyltransferase subunit C: R2C4_19750.
  N-Methyl-L-glutamate => Formaldehyde. N-Methyl-L-glutamate + Acceptor + H2O <=> L-Glutamate + Formaldehyde + Reduced acceptor (R00609, EC 1.5.99.5). Catalysed by methylglutamate dehydrogenase subunit A: R2C4_19635, R2C4_05165; methylglutamate dehydrogenase subunit B: R2C4_19640, R2C4_05170; methylglutamate dehydrogenase subunit C: R2C4_19645, R2C4_05175; methylglutamate dehydrogenase subunit D: R2C4_05180, R2C4_19650.
  Trimethylamine => Trimethylamine N-oxide. Trimethylamine + NADPH + H+ + Oxygen <=> Trimethylamine N-oxide + NADP+ + H2O (R05623, EC 1.14.13.148). Catalysed by trimethylamine monooxygenase: R2C4_19660.

The pathway described above: Methane metabolism - Leisingera aquaemixtae
KEGG pathway laqu00680
Class: Metabolism > Energy metabolism

Methane is metabolized principally by methanotrophs and methanogens in the global carbon cycle. Methanotrophs consume methane as the only source of carbon, while methanogens produce methane as a metabolic byproduct. Methylotrophs, which are microorganisms that can obtain energy for growth by oxidizing one-carbon compounds, such as methanol and methane, are situated between methanotrophs and methanogens. Methanogens can obtain energy for growth by converting a limited number of substrates to methane under anaerobic conditions. Three types of methanogenic pathways are known: CO2 to methane, methanol to methane, and acetate to methane. Methanogens use 2-mercaptoethanesulfonate (CoM; coenzyme M) as the terminal methyl carrier in methanogenesis and have four enzymes for CoM biosynthesis. Coenzyme B-Coenzyme M heterodisulfide reductase (Hdr), requiring for the final reaction steps of methanogenic pathway, is divided into two types: cytoplasmic HdrABC in most methanogens and membrane-bound HdrED in Methanosarcina species. In methanotrophs and methyltrophs methane is oxidized to form formaldehyde, which is at the diverging point for further oxidation to CO2 for energy source and assimilation for biosynthesis. There are three pathways that convert formaldehyde to C2 or C3 compounds: serine pathway, ribulose monophosphate pathway, and xylulose monophosphate pathway. The first two pathways are found in prokaryotes and the third is found in yeast. As a special case of methylotrophs, various amines can be used as carbon sources in trimethylamine metabolism.

Modules complete in this genome:
  Serine biosynthesis, glycerate-3P => serine (M00020)
